# Protein homeostasis > ubiquitin-proteasome system > ubiquitin-fold protein conjugation > ubiquitin conjugation (ubiquitylation) > ubiquitin-ligase E3 activities > U-Box E3 ligase activities > bifunctional co-chaperone and E3 ubiquitin ligase (CHIP)

Organism: Manihot esculenta
Source: MapMan bin assignment (MapMan store resource 540)

Genes assigned to this bin (2):
- LOC110628570 (E3 ubiquitin-protein ligase CHIP)
- LOC110630232 (E3 ubiquitin-protein ligase CHIP)

Identifier: 19.2.2.1.4.2.3
Parent bin: Protein homeostasis > ubiquitin-proteasome system > ubiquitin-fold protein conjugation > ubiquitin conjugation (ubiquitylation) > ubiquitin-ligase E3 activities > U-Box E3 ligase activities
